# Ether lipid metabolism - Pseudomyxococcus hansupus
KEGG pathway mym00565
Organism: Pseudomyxococcus hansupus (Prokaryotes > Bacteria > Myxococcota > Pseudomyxococcus)
Derived from the reference map by orthology, which does not show that the pathway is active here.
Only part of this genome's gene assignments is listed here.
Class: Metabolism > Lipid metabolism

[Reactions]
  O-1-Alk-1-enyl-2-acyl-sn-glycero-3-phosphoethanolamine => 1-Alkenyl-2-acylglycerol. O-1-Alk-1-enyl-2-acyl-sn-glycero-3-phosphoethanolamine + H2O <=> 1-Alkenyl-2-acylglycerol + Ethanolamine phosphate (R07381, EC 3.1.4.3). Catalysed by phospholipase C: A176_001511.
  Acylglycerone phosphate => O-Alkylglycerone phosphate. Acylglycerone phosphate + Long-chain alcohol <=> O-Alkylglycerone phosphate + Long-chain acid anion (R04311, EC 2.5.1.26). Catalysed by alkyldihydroxyacetonephosphate synthase: A176_005280, A176_006840.
